Pathway: Sulfur relay system - Paracoccus seriniphilus
KEGG pathway psew04122
Organism: Paracoccus seriniphilus (Prokaryotes > Bacteria > Alphaproteobacteria > Paracoccus)
Genes are placed on KEGG's reference pathway by orthology. The organism may not use every step.
Class: Genetic Information Processing > Folding, sorting and degradation

Ubiquitin and ubiquitin-like proteins (Ubls) are signalling messengers that control many cellular functions, such as cell proliferation, apoptosis, and DNA repair. It is suggested that Ub-protein modification evolved from prokaryotic sulfurtransfer systems. Molybdenum cofactor (Moco) and thiamin are sulfur-containing cofactors whose biosynthesis includes a key sulfur transfer step that uses unique sulfur carrier proteins, MoaD and ThiS. Ubiquitin, MoaD, and ThiS are all structurally related proteins whose C-termini are activated through adenylation by homologous E1-like enzymes. s2T biosynthesis may share similar chemistry with Moco and thiamin synthesis. In Saccharomyces cerevisiae, Urm1 and Uba4 function as part of a ubl protein conjugation system, though they have sequence homology to bacterial sulfur-transfer enzymes and the ability to function in sulfur transfer.

Interactions and regulation (reference wiring, genes placed by orthology):
* JHW44_10735 [iscS] activates sseA.
* JHW44_10735 [iscS] activates JHW44_00355 [tusA].
* moaD activates JHW44_12375 [MOCS2B].

Genes:
* JHW44_10735: cysteine desulfurase [K04487; EC 2.8.1.7]
* sseA (JHW44_02085): 3-mercaptopyruvate sulfurtransferase [K01011; EC 2.8.1.1, 2.8.1.2]
* JHW44_00355: sulfurtransferase TusA family protein [K04085; EC 2.8.1.-]
* mnmA (JHW44_06805): tRNA 2-thiouridine(34) synthase MnmA [K00566; EC 2.8.1.13]
* JHW44_12375: molybdenum cofactor biosynthesis protein MoaE [K03635; EC 2.8.1.12]
* moaA (JHW44_09145): GTP 3',8-cyclase MoaA [K03639; EC 4.1.99.22]
* moaD (JHW44_12380): molybdopterin converting factor subunit 1 [K03636]
* moaC (JHW44_05595): cyclic pyranopterin monophosphate synthase MoaC [K03637; EC 4.6.1.17]
* mog (JHW44_02680): molybdopterin adenylyltransferase [K03831; EC 2.7.7.75]
* thiS (JHW44_10655): sulfur carrier protein ThiS [K03154]
